Thiamine diphosphate biosynthesis in Durio zibethinus

Class: Cofactor biosynthesis. Proteins placed by automatic annotation (unreviewed entries).

Sub-pathway: 4-methyl-5-(2-phosphoethyl)-thiazole from 5-(2-hydroxyethyl)-4-methylthiazole
Step 1 of 1: hydroxyethylthiazole kinase (EC 2.7.1.50). Genes: LOC111279997 (A0A6P5X3B3)
  5-(2-hydroxyethyl)-4-methylthiazole + ATP = 4-methyl-5-(2-phosphooxyethyl)-thiazole + ADP + H(+) [RHEA:24212]

Sub-pathway: thiamine diphosphate from thiamine
Step 1 of 1: thiamine diphosphokinase (EC 2.7.6.2). Genes: LOC111283438 (A0A6P5XIV0), LOC111305085 (A0A6P5ZZY0)
  thiamine + ATP = thiamine diphosphate + AMP + H(+) [RHEA:11576]

Sub-pathway: thiamine phosphate from 4-amino-2-methyl-5-diphosphomethylpyrimidine and 4-methyl-5-(2-phosphoethyl)-thiazole
Step 1 of 1: thiamine phosphate synthase (EC 2.5.1.3); hydroxymethylpyrimidine kinase (EC 2.7.1.49). Genes: LOC111308887 (A0A6P6AER1)
  2-[(2R,5Z)-2-carboxy-4-methylthiazol-5(2H)-ylidene]ethyl phosphate + 4-amino-2-methyl-5-(diphosphooxymethyl)pyrimidine + 2 H(+) = thiamine phosphate + CO2 + diphosphate [RHEA:47844]
  4-methyl-5-(2-phosphooxyethyl)-thiazole + 4-amino-2-methyl-5-(diphosphooxymethyl)pyrimidine + H(+) = thiamine phosphate + diphosphate [RHEA:22328]
  2-(2-carboxy-4-methylthiazol-5-yl)ethyl phosphate + 4-amino-2-methyl-5-(diphosphooxymethyl)pyrimidine + 2 H(+) = thiamine phosphate + CO2 + diphosphate [RHEA:47848]
  4-amino-5-hydroxymethyl-2-methylpyrimidine + ATP = 4-amino-2-methyl-5-(phosphooxymethyl)pyrimidine + ADP + H(+) [RHEA:23096]
